Inorganic Ion Transport and Metabolism in Hyphomonas jannaschiana VP2
Subsystem of EMBL GEMs Hyphomonas jannaschiana VP2, a genome-scale metabolic model of Hyphomonas jannaschiana VP2. It holds 37 reactions and 23 genes.
The model file names no subsystems; reactions are grouped by the subsystem or pathway that their identifiers have in BiGG, VMH, KEGG or MetaCyc, so a group may be only a fragment of its pathway.

1. Arsenate reductase (ASR), EC 1.20.4.1
   Arsenate + 2 Reduced glutathione → Arsenite + Oxidized glutathione + H2O  (cytosol)
   Genes: WP_035581220.1

2. Calcium / sodium antiporter (1:1) (CAt6pp)
   Calcium [cytosol] + Sodium [periplasm] ⇌ Sodium [cytosol] + Calcium [periplasm]
   Genes: WP_035578575.1

3. Chloride transport out via proton antiport (2:1) (periplasm) (CLt3_2pp)
   H+ [cytosol] + 2 Chloride [periplasm] → 2 Chloride [cytosol] + H+ [periplasm]

4. Cobalt (Co+2) ABC transporter (periplasm) (COBALT2abcpp)
   ATP [cytosol] + Co2+ [cytosol] + H2O [cytosol] → ADP [cytosol] + H+ [cytosol] + Phosphate [cytosol] + Co2+ [periplasm]
   Genes: WP_081814530.1

5. Cobalt (Co+2) transport out via proton antiport (periplasm) (COBALT2t3pp)
   Co2+ [cytosol] + H+ [periplasm] → H+ [cytosol] + Co2+ [periplasm]
   Genes: WP_051597595.1

6. Cuprous Oxidase (Cu+1) (CU1Opp), EC 1.16.3
   4 Cu+ + 4 H+ + O2 → 4 Cu2+ + 2 H2O  (periplasm)
   Genes: WP_035578391.1

7. Copper transport in via permease (no H+) (CU2tpp)
   Cu2+ [periplasm] → Cu2+ [cytosol]

8. Copper (Cu+2) ABC transporter (periplasm) (CU2abcpp), EC 3.6.3.4
   ATP [cytosol] + Cu2+ [cytosol] + H2O [cytosol] → ADP [cytosol] + H+ [cytosol] + Phosphate [cytosol] + Cu2+ [periplasm]
   Genes: WP_081814497.1

9. FMNH2-dependent monooxygenase (methanesulfonate) (FDMO2), EC 1.14.14.5
   Reduced FMN + Methanesulfonate + O2 → Formaldehyde + FMN + H+ + H2O + Sulfite  (cytosol)

10. FMNH2-dependent monooxygenase (butanesulfonate) (FDMO4), EC 1.14.14.5
   Butanesulfonate + Reduced FMN + O2 → Butanal + FMN + H+ + H2O + Sulfite  (cytosol)

11. Iron (II) transport via ABC system (periplasm) (FE2abcpp)
   ATP [cytosol] + H2O [cytosol] + Fe2+ [periplasm] → ADP [cytosol] + Fe2+ [cytosol] + H+ [cytosol] + Phosphate [cytosol]
   Genes: WP_035584901.1 or WP_081814592.1

12. Fe-enterobactin transport via ABC system (periplasm) (FEENTERabcpp), EC 3.6.3.34
   ATP [cytosol] + H2O [cytosol] + Fe-enterobactin [periplasm] → ADP [cytosol] + Fe-enterobactin [cytosol] + H+ [cytosol] + Phosphate [cytosol]

13. Fe-enterobactin reduction (Fe(III)-unloading) (FEENTERR2)
   2 Fe-enterobactin + Reduced FMN → 2 Enterochelin + 2 Fe2+ + FMN + 2 H+  (cytosol)

14. Enterochelin transport (secretion periplasm) (FEENTERtex)
   Enterochelin [periplasm] + H+ [periplasm] → H+ [cytosol] + Enterochelin [extracellular space]
   Genes: WP_051597832.1

15. Ferroxidase (FEROpp), EC 1.16.3.1
   4 Fe2+ + 4 H+ + O2 → 4 Fe3+ + 2 H2O  (periplasm)
   Genes: WP_035578391.1

16. Iron (III) transport via ABC system (periplasm to cytoplasm) (FE3abcpp), EC 3.6.3.30
   ATP [cytosol] + H2O [cytosol] + Fe3+ [periplasm] → ADP [cytosol] + Fe3+ [cytosol] + H+ [cytosol] + Phosphate [cytosol]
   Genes: WP_035583882.1 and WP_035583912.1 and WP_051597778.1

17. Magnesium (Mg+2) ABC transporter (ubtake, periplasm) (MG2uabcpp), EC 3.6.3.2
   ATP [cytosol] + H2O [cytosol] + Magnesium [periplasm] → ADP [cytosol] + H+ [cytosol] + Magnesium [cytosol] + Phosphate [cytosol]
   Genes: WP_035577905.1

18. Manganese (Mn+2) transport out via proton antiport (periplasm) (MN2t3pp)
   Mn2+ [cytosol] + H+ [periplasm] → H+ [cytosol] + Mn2+ [periplasm]
   Genes: WP_051597595.1

19. Molybdate transport via ABC system (periplasm) (MOBDabcpp), EC 3.6.3.29
   ATP [cytosol] + H2O [cytosol] + Molybdate [periplasm] → ADP [cytosol] + H+ [cytosol] + Molybdate [cytosol] + Phosphate [cytosol]

20. Sodium proton antiporter (H:NA is 2) (periplasm) (NAt3_2pp)
   Sodium [cytosol] + 2 H+ [periplasm] → 2 H+ [cytosol] + Sodium [periplasm]
   Genes: WP_035580565.1

21. Sodium transport out via proton antiport (cytoplasm to periplasm) (NAt3pp)
   Sodium [cytosol] + H+ [periplasm] → H+ [cytosol] + Sodium [periplasm]
   Genes: WP_035578169.1 or WP_051597763.1

22. Ammonia reversible transport (periplasm) (NH4tpp)
   Ammonium [periplasm] ⇌ Ammonium [cytosol]
   Genes: WP_081814704.1 (can also be spontaneous)

23. Nickle (Ni+2) transport out via proton antiport (periplasm) (NI2t3pp)
   Nickel [cytosol] + H+ [periplasm] → H+ [cytosol] + Nickel [periplasm]
   Genes: WP_051597595.1

24. Nitrate transport in via nitrite antiport (periplasm) (NO3t7pp)
   Nitrite [cytosol] + Nitrate [periplasm] → Nitrate [cytosol] + Nitrite [periplasm]
   Genes: WP_051597330.1

25. O2 transport via diffusion (periplasm) (O2tpp)
   O2 [periplasm] ⇌ O2 [cytosol]
   Genes: none (spontaneous)

26. Phosphate transport via ABC system (uptake, periplasm) (PIuabcpp), EC 3.6.3.27
   ATP [cytosol] + H2O [cytosol] + Phosphate [periplasm] → ADP [cytosol] + H+ [cytosol] + 2 Phosphate [cytosol]

27. Salmochelin S4 Fe III transport via ABC system periplasm (SALCHS4FEabcpp)
   ATP [cytosol] + H2O [cytosol] + Salmochelin-S4-Fe-III [periplasm] → ADP [cytosol] + H+ [cytosol] + Phosphate [cytosol] + Salmochelin-S4-Fe-III [cytosol]

28. Salmochelin S4 Fe III reduction Fe III unloading (SALCHS4FER2)
   Reduced FMN + 2 Salmochelin-S4-Fe-III → 2 Fe2+ + FMN + 2 H+ + 2 Salmochelin-S4  (cytosol)

29. Salmochelin S4 transport secretion periplasm (SALCHS4tex)
   H+ [periplasm] + Salmochelin-S4 [periplasm] → H+ [cytosol] + Salmochelin-S4 [extracellular space]

30. Sulfate transport in via proton symport (periplasm to cytoplasm) (SO4t2pp)
   H+ [periplasm] + Sulfate [periplasm] → H+ [cytosol] + Sulfate [cytosol]
   Genes: WP_035576917.1

31. Thiosulfate transport via ABC system (periplasm) (TSULabcpp), EC 3.6.3.25
   ATP [cytosol] + H2O [cytosol] + Thiosulfate [periplasm] → ADP [cytosol] + H+ [cytosol] + Phosphate [cytosol] + Thiosulfate [cytosol]

32. Cadmium (Cd+2) transport out via proton antiport (periplasm) (CD2t3pp)
   Cadmium [cytosol] + H+ [periplasm] → H+ [cytosol] + Cadmium [periplasm]
   Genes: WP_051597595.1

33. Cadmium (+2) transport in via permease (no H+) (CD2tpp)
   Cadmium [periplasm] → Cadmium [cytosol]

34. Potassium transport in via proton symport (periplasm) (Kt2pp)
   H+ [periplasm] + Potassium [periplasm] → H+ [cytosol] + Potassium [cytosol]
   Genes: WP_035582111.1 or WP_035584896.1 or (WP_035576828.1 and WP_035584896.1)

35. Potassium transport out via proton antiport (periplasm) (Kt3pp)
   Potassium [cytosol] + H+ [periplasm] → H+ [cytosol] + Potassium [periplasm]
   Genes: WP_035576920.1 or WP_035578169.1

36. Zinc (Zn+2) transport out via proton antiport (periplasm) (ZN2t3pp)
   Zinc [cytosol] + H+ [periplasm] → H+ [cytosol] + Zinc [periplasm]
   Genes: WP_051597595.1

37. Zinc transport in via permease (no H+) (ZN2tpp)
   Zinc [periplasm] → Zinc [cytosol]